Chondroitin sulfate biosynthesis in Scleropages formosus

Class: Glycan metabolism. Proteins placed by automatic annotation (unreviewed entries).

Member: protein xylosyltransferase (EC 2.4.2.26). Genes: xylt2 (A0A8C9QY49), LOC108936706 (A0A8C9R5S0), xylt1 (A0A8C9RQ02), LOC108937232 (A0A8C9S0X5)
  L-seryl-[protein] + UDP-alpha-D-xylose = 3-O-(beta-D-xylosyl)-L-seryl-[protein] + UDP + H(+) [RHEA:50192]
